Pathway: Fructose and mannose metabolism - Qipengyuania xiapuensis
KEGG pathway qxi00051
Organism: Qipengyuania xiapuensis (Prokaryotes > Bacteria > Alphaproteobacteria > Qipengyuania)
Genes are placed on KEGG's reference pathway by orthology. The organism may not use every step.
Only part of this genome's gene assignments is listed here.
Class: Metabolism > Carbohydrate metabolism

Reactions:
- GDP-mannose => GDP-4-dehydro-6-deoxy-D-mannose. GDP-mannose <=> GDP-4-dehydro-6-deoxy-D-mannose + H2O (R00888, EC 4.2.1.47). Catalysed by GDPmannose 4,6-dehydratase: gmd (K3162_08705).
- D-Fructose 1,6-bisphosphate => D-Fructose 6-phosphate. D-Fructose 1,6-bisphosphate + H2O <=> D-Fructose 6-phosphate + Orthophosphate (R00762, EC 3.1.3.11). Catalysed by fructose-1,6-bisphosphatase II / sedoheptulose-1,7-bisphosphatase: glpX (K3162_09015).
- D-Fructose 6-phosphate <=> D-Fructose 1,6-bisphosphate. Diphosphate + D-Fructose 6-phosphate <=> Orthophosphate + D-Fructose 1,6-bisphosphate (R00764, EC 2.7.1.90). Catalysed by diphosphate-dependent phosphofructokinase: K3162_11355.
- D-Glyceraldehyde 3-phosphate <=> Glycerone phosphate (R01015, EC 5.3.1.1). Catalysed by triosephosphate isomerase (TIM): tpiA (K3162_01235).
- D-Allose 6-phosphate <=> D-Allulose 6-phosphate (R09030, EC 5.3.1.6). Catalysed by ribose 5-phosphate isomerase B: rpiB (K3162_02050).
